# Tryptophan metabolism - Hyalella azteca
KEGG pathway hazt00380
Organism: Hyalella azteca (Eukaryotes > Animals > other Arthropods > Crustaceans)
Projected from a reference pathway through KEGG orthologs, so not all of it need apply to this organism.
Class: Metabolism > Amino acid metabolism

Tryptophan metabolism, tryptophan => kynurenine => 2-aminomuconate (module M00038, complete in this genome)
(1) L-Tryptophan => L-Formylkynurenine. L-Tryptophan + Oxygen <=> L-Formylkynurenine (R00678, EC 1.13.11.11). Catalysed by tryptophan 2,3-dioxygenase: 108674247, 108674258, 108681410.
(2) L-Formylkynurenine => L-Kynurenine. L-Formylkynurenine + H2O <=> Formate + L-Kynurenine (R01959, EC 3.5.1.9). Catalysed by arylformamidase: 108665832.
(3) L-Kynurenine => 3-Hydroxy-L-kynurenine. L-Kynurenine + Oxygen + NADPH + H+ <=> 3-Hydroxy-L-kynurenine + NADP+ + H2O (R01960, EC 1.14.13.9). Catalysed by kynurenine 3-monooxygenase: cn (108681179).
(4) 3-Hydroxy-L-kynurenine => 3-Hydroxyanthranilate. 3-Hydroxy-L-kynurenine + H2O <=> 3-Hydroxyanthranilate + L-Alanine (R02668, EC 3.7.1.3). Catalysed by kynureninase: 108676413.
(5) 3-Hydroxyanthranilate => 2-Amino-3-carboxymuconate semialdehyde. 3-Hydroxyanthranilate + Oxygen <=> 2-Amino-3-carboxymuconate semialdehyde (R02665, EC 1.13.11.6). Catalysed by 3-hydroxyanthranilate 3,4-dioxygenase: 108678977.
(6) 2-Amino-3-carboxymuconate semialdehyde => 2-Aminomuconate semialdehyde. 2-Amino-3-carboxymuconate semialdehyde <=> 2-Aminomuconate semialdehyde + CO2 (R04323, EC 4.1.1.45). Catalysed by aminocarboxymuconate-semialdehyde decarboxylase: 108671648.
(7) 2-Aminomuconate semialdehyde => 2-Aminomuconate. 2-Aminomuconate semialdehyde + NAD+ + H2O <=> 2-Aminomuconate + H+ + NADH (R03889, EC 1.2.1.32). Catalysed by aminomuconate-semialdehyde dehydrogenase: 108676965.

Melatonin biosynthesis, animals, tryptophan => serotonin => melatonin (module M00037, partly present)
(1) L-Tryptophan => 5-Hydroxy-L-tryptophan. Tetrahydrobiopterin + L-Tryptophan + Oxygen <=> 5-Hydroxy-L-tryptophan + Dihydrobiopterin + H2O (R01814, EC 1.14.16.4). Catalysed by tryptophan 5-monooxygenase: Trhn (108665761).
(2) 5-Hydroxy-L-tryptophan => Serotonin. 5-Hydroxy-L-tryptophan <=> Serotonin + CO2 (R02701, EC 4.1.1.28). Catalysed by aromatic-L-amino-acid/L-tryptophan decarboxylase: 108664358, 108674168, 108682237.
(3) Serotonin => N-Acetylserotonin. Reaction R02911. No gene is listed for this step.
(4) N-Acetylserotonin => Melatonin. Reaction R03130. No gene is listed for this step.

Further reactions
  L-Tryptophan => Tryptamine. L-Tryptophan <=> Tryptamine + CO2 (R00685, EC 4.1.1.105, 4.1.1.28). Catalysed by aromatic-L-amino-acid/L-tryptophan decarboxylase: 108664358, 108674168, 108682237.
  3-Hydroxyanthranilate => Cinnavalininate. 2 3-Hydroxyanthranilate + 4 Oxygen <=> Cinnavalininate + 2 Superoxide + 2 Hydrogen peroxide + 2 H+ (R02670, EC 1.11.1.6). Catalysed by catalase: 108673199.
  Indole-3-acetaldehyde => Indole-3-acetate. Indole-3-acetaldehyde + NAD+ + H2O <=> Indole-3-acetate + NADH + H+ (R02678, EC 1.2.1.3). Catalysed by aldehyde dehydrogenase (NAD+): 108667391, Aldh (108674543), 108680353; aldehyde dehydrogenase family 9 member A1: 108664939; aldehyde dehydrogenase family 7 member A1: Aldh7A1 (108673773).
  L-Formylkynurenine => Formylanthranilate. L-Formylkynurenine + H2O <=> Formylanthranilate + L-Alanine (R03936, EC 3.7.1.3). Catalysed by kynureninase: 108676413.
  Formylanthranilate => Anthranilate. Formylanthranilate + H2O <=> Formate + Anthranilate (R00988, EC 3.5.1.9). Catalysed by arylformamidase: 108665832.
  L-Kynurenine => Anthranilate. L-Kynurenine + H2O <=> Anthranilate + L-Alanine (R00987, EC 3.7.1.3). Catalysed by kynureninase: 108676413.
  L-Kynurenine => 4-(2-Aminophenyl)-2,4-dioxobutanoate. L-Kynurenine + 2-Oxoglutarate <=> 4-(2-Aminophenyl)-2,4-dioxobutanoate + L-Glutamate (R01956, EC 2.6.1.7). Catalysed by kynurenine---oxoglutarate transaminase / cysteine-S-conjugate beta-lyase / glutamine---phenylpyruvate transaminase: 108670770, 108670781.
  3-Hydroxy-L-kynurenine => 4-(2-Amino-3-hydroxyphenyl)-2,4-dioxobutanoate. 3-Hydroxy-L-kynurenine + 2-Oxoglutarate <=> 4-(2-Amino-3-hydroxyphenyl)-2,4-dioxobutanoate + L-Glutamate (R04171, EC 2.6.1.7). Catalysed by kynurenine---oxoglutarate transaminase / cysteine-S-conjugate beta-lyase / glutamine---phenylpyruvate transaminase: 108670770, 108670781.
  3-Hydroxykynurenamine => 4,8-Dihydroxyquinoline. 3-Hydroxykynurenamine + Oxygen <=> 4,8-Dihydroxyquinoline + Ammonia + Hydrogen peroxide (R04907, EC 1.4.3.4). Catalysed by monoamine oxidase: shps (108676653).
  2-Oxoadipate => Glutaryl-CoA. 2-Oxoadipate + CoA + NAD+ <=> Glutaryl-CoA + CO2 + NADH + H+ (R01933, EC 1.2.1.-). Catalysed by dihydrolipoyl dehydrogenase: 108673494; 2-oxoglutarate dehydrogenase E2 component (dihydrolipoamide succinyltransferase): 108678444; 2-oxoadipate dehydrogenase E1 component: 108671297.
  Glutaryl-CoA => Crotonoyl-CoA. Glutaryl-CoA + Electron-transferring flavoprotein <=> Crotonoyl-CoA + Reduced electron-transferring flavoprotein + CO2 (R02488, EC 1.3.8.6). Catalysed by glutaryl-CoA dehydrogenase: 108674047.
  Crotonoyl-CoA => (S)-3-Hydroxybutanoyl-CoA. (S)-3-Hydroxybutanoyl-CoA <=> Crotonoyl-CoA + H2O (R03026, EC 4.2.1.17). Catalysed by enoyl-CoA hydratase: 108671716, 108679571; enoyl-CoA hydratase / long-chain 3-hydroxyacyl-CoA dehydrogenase: Mtpalpha (108677383).
  (S)-3-Hydroxybutanoyl-CoA => Acetoacetyl-CoA. (S)-3-Hydroxybutanoyl-CoA + NAD+ <=> Acetoacetyl-CoA + NADH + H+ (R01975, EC 1.1.1.35). Catalysed by 3-hydroxyacyl-CoA dehydrogenase: 108667107.
  Acetoacetyl-CoA => Acetyl-CoA. 2 Acetyl-CoA <=> CoA + Acetoacetyl-CoA (R00238, EC 2.3.1.9). Catalysed by acetyl-CoA C-acetyltransferase: Acat1 (108680775), Acat2 (108683391).
  5-Hydroxy-N-formylkynurenine => 5-Hydroxykynurenine. 5-Hydroxy-N-formylkynurenine + H2O <=> 5-Hydroxykynurenine + Formate (R04911, EC 3.5.1.9). Catalysed by arylformamidase: 108665832.
  5-Hydroxykynurenine => 5-Hydroxykynurenamine. 5-Hydroxykynurenamine + CO2 <=> 5-Hydroxykynurenine (R04909, EC 4.1.1.28). Catalysed by aromatic-L-amino-acid/L-tryptophan decarboxylase: 108664358, 108674168, 108682237.
  5-Hydroxykynurenamine => 4,6-Dihydroxyquinoline. 5-Hydroxykynurenamine + H2O + Oxygen <=> 4,6-Dihydroxyquinoline + Ammonia + Hydrogen peroxide + H2O (R04908, EC 1.4.3.4). Catalysed by monoamine oxidase: shps.
  Serotonin => 5-Hydroxyindoleacetaldehyde. Serotonin + H2O + Oxygen <=> 5-Hydroxyindoleacetaldehyde + Ammonia + Hydrogen peroxide (R02908, EC 1.4.3.4). Catalysed by monoamine oxidase: shps.
  5-Hydroxyindoleacetaldehyde => 5-Hydroxyindoleacetate. 5-Hydroxyindoleacetaldehyde + NAD+ + H2O <=> 5-Hydroxyindoleacetate + H+ + NADH (R04903, EC 1.2.1.3). Catalysed by aldehyde dehydrogenase (NAD+): 108667391, Aldh, 108680353; aldehyde dehydrogenase family 9 member A1: 108664939; aldehyde dehydrogenase family 7 member A1: Aldh7A1.
  Tryptamine => Indole-3-acetaldehyde. Tryptamine + H2O + Oxygen <=> Indole-3-acetaldehyde + Ammonia + Hydrogen peroxide (R02173, EC 1.4.3.4). Catalysed by monoamine oxidase: shps.

Modules complete in this genome
  Tryptophan metabolism, tryptophan => kynurenine => 2-aminomuconate (M00038)
